MapMan bin: Protein biosynthesis > ribosome biogenesis > small ribosomal subunit (SSU)
Species: Ceratophyllum demersum
Database: MapMan bin assignment (PLAZA 5.0)
Identifier: 17.1.3
Parent bin: Protein biosynthesis > ribosome biogenesis
Child terms with annotated genes: Protein biosynthesis > ribosome biogenesis > small ribosomal subunit (SSU) > SSU proteome (103); Protein biosynthesis > ribosome biogenesis > small ribosomal subunit (SSU) > SSU processome (40)

Protein biosynthesis > ribosome biogenesis > small ribosomal subunit (SSU) > SSU proteome (103):
- CDE01G0133
- CDE01G0344
- CDE01G0495
- CDE02G0516
- CDE02G0538
- CDE02G0642
- CDE02G0830
- CDE02G0910
- CDE02G1523
- CDE02G2121
- CDE02G2458
- CDE02G2849
- CDE02G3523
- CDE02G3885
- CDE02G4039
- CDE02G4083
- CDE02G4236
- CDE02G4632
- CDE02G4688
- CDE02G4707
- CDE02G4776
- CDE03G0005
- CDE03G0412
- CDE04G0073
- CDE04G0098
- CDE04G0130
- CDE04G0590
- CDE04G0947
- CDE04G1189
- CDE04G1413
- CDE04G1701
- CDE04G1722
- CDE04G1871
- CDE04G1910
- CDE04G1949
- CDE04G2182
- CDE04G2327
- CDE04G3326
- CDE04G3599
- CDE04G3610
- CDE04G3692
- CDE04G3786
- CDE05G0199
- CDE05G1205
- CDE05G1580
- CDE05G2003
- CDE05G2035
- CDE05G2132
- CDE05G2688
- CDE05G2939
- CDE05G3113
- CDE05G3133
- CDE05G3188
- CDE05G3253
- CDE05G3388
- CDE06G0124
- CDE06G0206
- CDE06G0493
- CDE06G0785
- CDE06G0799
- CDE06G0883
- CDE06G0890
- CDE06G1390
- CDE06G1943
- CDE06G1984
- CDE06G2274
- CDE06G2346
- CDE06G2548
- CDE06G2722
- CDE07G0113
- CDE07G0341
- CDE07G0512
- CDE07G0584
- CDE07G0604
- CDE07G0819
- CDE07G0924
- CDE07G1059
- CDE07G1387
- CDE07G1538
- CDE07G1736
- CDE08G0614
- CDE08G1233
- CDE08G1259
- CDE08G1489
- CDE09G0546
- CDE09G0698
- CDE09G1082
- CDE09G1115
- CDE11G0084
- CDE11G0325
- CDE11G0337
- CDE11G0577
- CDE11G0855
- CDE11G0924
- CDE11G0965
- CDE11G1118
- CDE11G1129
- CDE12G0119
- CDE12G0133
- CDE12G0530
- CDE12G0662
- CDE12G0857
- CDE12G0964

Protein biosynthesis > ribosome biogenesis > small ribosomal subunit (SSU) > SSU processome (40):
- CDE01G0131
- CDE02G0002
- CDE02G0114
- CDE02G0876
- CDE02G2467
- CDE02G2819
- CDE02G2929
- CDE02G4373
- CDE03G0236
- CDE04G0034
- CDE04G1317
- CDE04G1406
- CDE04G1486
- CDE04G2329
- CDE04G3201
- CDE05G0644
- CDE05G0797
- CDE05G0927
- CDE05G1008
- CDE05G2398
- CDE05G3311
- CDE06G0148
- CDE06G0350
- CDE06G1287
- CDE06G2731
- CDE07G0379
- CDE07G0463
- CDE07G0548
- CDE07G0705
- CDE07G1261
- CDE07G2032
- CDE07G2059
- CDE08G1035
- CDE08G1298
- CDE09G0719
- CDE09G1409
- CDE10G0456
- CDE10G0562
- CDE10G1236
- CDE12G0120
